# Protein biosynthesis > organelle machinery > mitochondrial ribosome > large ribosomal subunit proteome > component mtRPL14

Organism: Populus trichocarpa
Source: MapMan bin assignment (PLAZA 5.0)

Genes assigned to this bin (1):
- LOC7475377 (50S ribosomal protein HLP, mitochondrial)

Identifier: 17.7.1.1.13
Parent bin: Protein biosynthesis > organelle machinery > mitochondrial ribosome > large ribosomal subunit proteome
